Organism: Coffea canephora
Source: MapMan bin assignment (PLAZA 5.0)

Genes assigned to this bin (1):
- Cc11_g10600

MapMan bin: Photosynthesis > photophosphorylation > photosystem II > photosynthetic acclimation > regulatory phosphorylation > protein kinase (STN7)
Identifier: 1.1.1.5.1.1
Parent bin: Photosynthesis > photophosphorylation > photosystem II > photosynthetic acclimation > regulatory phosphorylation
